Glycerolipid metabolism in unclassified Eggerthellaceae (metagenomic species pangenome msp_1557)
Subsystem of Gut microbiome atlas model msp_1557, a genome-scale metabolic model of unclassified Eggerthellaceae (metagenomic species pangenome msp_1557). It holds 5 reactions.
The model file names no subsystems; reactions are grouped by the subsystem or pathway that their identifiers have in BiGG, VMH, KEGG or MetaCyc, so a group may be only a fragment of its pathway.

1. Glycerol-ester acylhydrolase (rxn00983), EC 3.1.1.23, 3.1.1.79
   H2O + Glyceride => Carboxylic acid + H+ + Glycerol  (cytosol)

2. acyl-CoA:sn-glycerol-3-phosphate 1-O-acyltransferase (rxn05901), EC 2.3.1.15
   Glycerol-3-phosphate + Acyl-CoA => CoA + 1-Acyl-sn-glycerol 3-phosphate  (cytosol)

3. 1-acylglycerol-3-phosphate O-acyltransferase (rxn06140), EC 2.3.1.51
   1-Acyl-sn-glycerol 3-phosphate + Acyl-CoA => CoA + 1,2-diacyl-sn-glycerol 3-phosphate  (cytosol)

4. ATP:1,2-diacylglycerol 3-phosphotransferase (rxn06139), EC 2.7.1.107
   ATP + 1,2-Diacyl-sn-glycerol => ADP + 1,2-diacyl-sn-glycerol 3-phosphate  (cytosol)

5. UDPglucose:1,2-diacylglycerol 3-D-glucosyltransferase (rxn06219), EC 2.4.1.157
   UDP-glucose + 1,2-Diacyl-sn-glycerol <=> UDP + Glcbeta1->3acyl2Gro  (cytosol)